Coenzyme A biosynthesis in Candidatus Entotheonella gemina

Class: Cofactor biosynthesis. Proteins placed by automatic annotation (unreviewed entries).

Sub-pathway: CoA from (R)-pantothenate
Step 1 of 5: pantothenate kinase (EC 2.7.1.33). Genes: coaA (ETSY2_33610, W4LZN4)
  (R)-pantothenate + ATP = (R)-4'-phosphopantothenate + ADP + H(+) [RHEA:16373]
Step 4 of 5: pantetheine-phosphate adenylyltransferase (EC 2.7.7.3). Genes: coaD (ETSY2_06395, W4MD52)
  (R)-4'-phosphopantetheine + ATP + H(+) = 3'-dephospho-CoA + diphosphate [RHEA:19801]
Step 5 of 5: dephospho-CoA kinase (EC 2.7.1.24). Genes: coaE (ETSY2_19310, W4M782)
  3'-dephospho-CoA + ATP = ADP + CoA + H(+) [RHEA:18245]
